Organism: Leeuwenhoekiella aequorea. Proteins placed by automatic annotation (unreviewed entries).

Sub-pathway: L-homocysteine from S-adenosyl-L-homocysteine
Step 1 of 1: adenosylhomocysteinase (EC 3.13.2.1). Genes: ahcY (DSM00_2130, A0A4Q0P7F6)
  S-adenosyl-L-homocysteine + H2O = L-homocysteine + adenosine [RHEA:21708]

Pathway: L-homocysteine biosynthesis (amino-acid biosynthesis) in Leeuwenhoekiella aequorea.
